Toxoplasmosis - Plasmodium brasilianum
KEGG pathway pbrs05145
Organism: Plasmodium brasilianum (Eukaryotes > Protists > Alveolates > Apicomplexans)
Derived from the reference map by orthology, which does not show that the pathway is active here.
Class: Human Diseases > Infectious disease: parasitic

Toxoplasma gondii is an obligate intracellular parasite that is prevalent worldwide. The tachyzoite form acquired by oral ingestion downmodulates proinflammatory signaling pathways via various mechanisms. During early infection, nuclear translocation of NFkB is temporally blocked and p38 MAPK phosphorylation is prevented, suppressing IL-12 production. Another pathway for IL-12 induction occurs through CCR5 dependent pathway, but parasitic induction of an eicosanoid LXA4 contributes to the downregulation of IL-12. Direct activation of STAT3 by the parasite enhance anti-inflammatory function of IL-10 and TGF beta. T. gondii can cause lifelong chronic infection by establishing an anti-apoptotic environment through induction of bcl-2 or IAPs and by redirecting LDL-mediated cholesterol transport to scavenge nutrients from the host.

## Interactions and regulation (reference wiring, genes placed by orthology)
* Calcium cation is linked to MKS88_000953 group (MKS88_000953, MKS88_001083, MKS88_002496, MKS88_004201) (relation type not given).

## Genes
* MKS88_001399 (92369487): heat shock 70kDa protein 1/6/8 [K03283]
* MKS88_002737 (92370825): mitogen-activated protein kinase 1/3 [K04371; EC 2.7.11.24]
* MKS88_005177 (92373264): cytochrome c [K08738]
* MKS88_005360 (92373447): cytochrome c [K08738]
* MKS88_000953 (92369043): calcium-dependent protein kinase [K13412; EC 2.7.11.1]
* MKS88_001083 (92369172): calcium-dependent protein kinase [K13412; EC 2.7.11.1]
* MKS88_002496 (92370584): calcium-dependent protein kinase [K13412; EC 2.7.11.1]
* MKS88_004201 (92372288): calcium-dependent protein kinase [K13412; EC 2.7.11.1]
* MKS88_002933 (92371021): apical merozoite antigen 1 [K13845]
* MKS88_004566 (92372653): rhoptry neck protein 2 [K14145]
* MKS88_004538 (92372625): protein phosphatase [K23534; EC 3.1.3.16]
